Organism: Homo sapiens

Components:
CBX4 (E3 SUMO-protein ligase CBX4, UniProt O00257)
RING1 (E3 ubiquitin-protein ligase RING1, UniProt Q06587)
PCGF3 (Polycomb group RING finger protein 3, UniProt Q3KNV8)
BCORL1 (BCL-6 corepressor-like protein 1, UniProt Q5H9F3)
BCOR (BCL-6 corepressor, UniProt Q6W2J9)
YAF2 (YY1-associated factor 2, UniProt Q8IY57)
KDM2B (Lysine-specific demethylase 2B, UniProt Q8NHM5)
RNF2 (E3 ubiquitin-protein ligase RING2, UniProt Q99496)
FBRS (Probable fibrosin-1, UniProt Q9HAH7)
CBX8 (Chromobox protein homolog 8, UniProt Q9HC52)

hu.MAP: huMAP3_06040.1
Evidence: machine learning method evidence used in automatic assertion (ECO:0008004)

Complex: Predicted complex BCOR-BCORL1-CBX4-CBX8 and others
Complex Portal accession: CPX-19398